Lipopolysaccharide biosynthesis in Salipiger marinus

Class: Bacterial outer membrane biogenesis. Proteins placed by automatic annotation (unreviewed entries).

Member: 3-deoxy-8-phosphooctulonate synthase (EC 2.5.1.55). Genes: kdsA (SAMN04487993_101623, A0A1G8QJ85)
  D-arabinose 5-phosphate + phosphoenolpyruvate + H2O = 3-deoxy-alpha-D-manno-2-octulosonate-8-phosphate + phosphate [RHEA:14053]
